Mismatch repair - Chondromyces crocatus
KEGG pathway ccro03430
Organism: Chondromyces crocatus (Prokaryotes > Bacteria > Myxococcota > Chondromyces)
The steps and any description are KEGG's general ones. This genome's genes are matched to them by orthology.
Class: Genetic Information Processing > Replication and repair

[Genes]
mutS (CMC5_040410): DNA mismatch repair protein MutS [K03555]
mutS (CMC5_076380): DNA mismatch repair protein MutS [K07456]
mutL (CMC5_078750): DNA mismatch repair protein [K07456]
mutL (CMC5_004430): DNA mismatch repair protein MutL [K03572]
CMC5_014770: DNA helicase [K03657; EC 5.6.2.4]
pcrA (CMC5_019540): ATP-dependent DNA helicase PcrA [K03657; EC 5.6.2.4]
CMC5_044400: ATPase AAA [K03657; EC 5.6.2.4]
CMC5_009530: DNA helicase [K03657; EC 5.6.2.4]
xseA (CMC5_039530): exodeoxyribonuclease VII large subunit [K03601; EC 3.1.11.6]
CMC5_068780: uncharacterized protein [K03602; EC 3.1.11.6]
CMC5_059150: single-stranded DNA exonuclease [K07462; EC 3.1.-.-]
CMC5_033790: uncharacterized protein [K03111]
smpB (CMC5_001180): single-stranded DNA-binding protein [K03111]
dnaE (CMC5_049860): DNA polymerase III subunit alpha [K02337; EC 2.7.7.7]
dnaN (CMC5_005410): DNA polymerase III subunit beta [K02338; EC 2.7.7.7]
CMC5_084410: DNA polymerase III subunit tau [K02343; EC 2.7.7.7]
holA (CMC5_033880): DNA polymerase III subunit delta [K02340; EC 2.7.7.7]
CMC5_034340: uncharacterized protein [K02341; EC 2.7.7.7]
dnaQ (CMC5_081930): DNA polymerase III subunit epsilon [K02342; EC 2.7.7.7]
CMC5_064970: uncharacterized protein [K02342; EC 2.7.7.7]
CMC5_039580: DNA ligase [K01972; EC 6.5.1.2]
dam (CMC5_004550): DNA adenine methylase [K06223; EC 2.1.1.72]
CMC5_004600: DNA methyltransferase [K06223; EC 2.1.1.72]
